Phosphatidylglycerol biosynthesis in Psychrobacter sanguinis

Class: Phospholipid metabolism. Proteins placed by automatic annotation (unreviewed entries).

Sub-pathway: phosphatidylglycerol from CDP-diacylglycerol
Step 2 of 2: phosphatidylglycerophosphatase (EC 3.1.3.27). Genes: GB996_07370 (A0A844M1I9)
  a 1,2-diacyl-sn-glycero-3-phospho-(1'-sn-glycero-3'-phosphate) + H2O = a 1,2-diacyl-sn-glycero-3-phospho-(1'-sn-glycerol) + phosphate [RHEA:33751]
